CTP biosynthesis via de novo pathway in Pseudodesulfovibrio profundus

Class: Pyrimidine metabolism. Proteins placed by automatic annotation (unreviewed entries).

Sub-pathway: UDP from UMP (UMPK route)
Step 1 of 1: UMP kinase (EC 2.7.4.22). Genes: pyrH (DPRO_0008, A0A2C8F457)
  UMP + ATP = UDP + ADP [RHEA:24400]

Sub-pathway: CTP from UDP
Step 2 of 2: CTP synthase (glutamine hydrolyzing) (EC 6.3.4.2). Genes: pyrG (DPRO_0328, A0A2C8F542)
  UTP + L-glutamine + ATP + H2O = CTP + L-glutamate + ADP + phosphate + 2 H(+) [RHEA:26426]
  L-glutamine + H2O = L-glutamate + NH4(+) [RHEA:15889]
  UTP + NH4(+) + ATP = CTP + ADP + phosphate + 2 H(+) [RHEA:16597]
